# redox > ascorbate and glutathione > glutathione;stress > abiotic

Organism: Chlamydomonas reinhardtii
Source: MapMan bin assignment (MapMan 3, JGI v5.5)

Genes assigned to this bin (1):
- CHLRE_17g698650v5 (uncharacterized protein)

Parent bin: redox > ascorbate and glutathione > glutathione;stress
